Glutamine biosynthesis in Candidatus Bipolaricaulis anaerobius

Genome GCF_900465355.1 (Other_Bacteria); 3 of 6 orthologous groups present.

- GdhA, Glutamate dehydrogenase (COG0334; EC 1.4.1.2;EC 1.4.1.4): BARAN1_RS02845 (WP_122030805.1, 432 aa)
  L-glutamate + NAD(+) + H2O = 2-oxoglutarate + NH4(+) + NADH + H(+); L-glutamate + NADP(+) + H2O = 2-oxoglutarate + NH4(+) + NADPH + H(+)
- GlnA, Glutamine synthetase (COG0174; EC 6.3.1.2): BARAN1_RS01730 (WP_122030616.1, 453 aa)
  L-glutamate + NH4(+) + ATP = L-glutamine + ADP + phosphate + H(+)
- GltD, NADPH-dependent glutamate synthase small chain (COG0493; EC 1.4.1.13): BARAN1_RS01435 (WP_122030561.1, 658 aa), BARAN1_RS04485 (WP_122031291.1, 1093 aa), BARAN1_RS04830 (WP_122031429.1, 455 aa)
  2 L-glutamate + NADP(+) = L-glutamine + 2-oxoglutarate + NADPH + H(+)
Not found in this genome: GltB1 (COG0067), GltB2 (COG0069), GltB3 (COG0070)
